Photosynthesis > photophosphorylation > photosystem II > PS-II complex > reaction center complex
Quercus lobata, MapMan bin assignment (PLAZA 5.0)

Identifier: 1.1.1.2.1
Parent bin: Photosynthesis > photophosphorylation > photosystem II > PS-II complex
Child terms with annotated genes: Photosynthesis > photophosphorylation > photosystem II > PS-II complex > reaction center complex > component D1/PsbA (2); Photosynthesis > photophosphorylation > photosystem II > PS-II complex > reaction center complex > component CP47/PsbB (2); Photosynthesis > photophosphorylation > photosystem II > PS-II complex > reaction center complex > component CP43/PsbC (1); Photosynthesis > photophosphorylation > photosystem II > PS-II complex > reaction center complex > cytochrome b559 heterodimer (3)

Photosynthesis > photophosphorylation > photosystem II > PS-II complex > reaction center complex > component D1/PsbA (2):
QL93p1098_0003, QL02p008304

Photosynthesis > photophosphorylation > photosystem II > PS-II complex > reaction center complex > component CP47/PsbB (2):
- QL93p0311_0003
- QL93p1043_0014

Photosynthesis > photophosphorylation > photosystem II > PS-II complex > reaction center complex > component CP43/PsbC (1):
- QL93p0270_0018

Photosynthesis > photophosphorylation > photosystem II > PS-II complex > reaction center complex > cytochrome b559 heterodimer (3):
- QL93p1043_0008
- QL93p1118_0002
- QL93p0311_0012
